MapMan bin: Protein homeostasis > ubiquitin-proteasome system > ubiquitin-fold protein conjugation > SUMO conjugation (sumoylation) > SUMO activating E1 heterodimer
Species: Cardamine hirsuta
Database: MapMan bin assignment (PLAZA 5.0)
Identifier: 19.2.2.2.2
Parent bin: Protein homeostasis > ubiquitin-proteasome system > ubiquitin-fold protein conjugation > SUMO conjugation (sumoylation)
Child terms with annotated genes: Protein homeostasis > ubiquitin-proteasome system > ubiquitin-fold protein conjugation > SUMO conjugation (sumoylation) > SUMO activating E1 heterodimer > small component SAE1 (2); Protein homeostasis > ubiquitin-proteasome system > ubiquitin-fold protein conjugation > SUMO conjugation (sumoylation) > SUMO activating E1 heterodimer > large component SAE2 (1)

Protein homeostasis > ubiquitin-proteasome system > ubiquitin-fold protein conjugation > SUMO conjugation (sumoylation) > SUMO activating E1 heterodimer > small component SAE1 (2):
CARHR257690, CARHR232340

Protein homeostasis > ubiquitin-proteasome system > ubiquitin-fold protein conjugation > SUMO conjugation (sumoylation) > SUMO activating E1 heterodimer > large component SAE2 (1):
CARHR112390
